Organism: Homo sapiens
Evidence: text mining, prediction, high-throughput screens or automatic expansion of pathway diagrams; not curated as such by hand

Text-mined or predicted regulation:
1. Transcription factors without a cited paper, each regulates transcription of [this gene product]: CTCF, FOS, PRDM14, TFAP2C [PAZAR, DoRothEA confidence D]

Intercellular roles and location: intracellular

Target: ZNF708
Identifier: P17019
Protein name: Zinc finger protein 708